A KEGG organism pathway
Organism: Rhinolophus ferrumequinum (greater horseshoe bat) (Eukaryotes > Animals > Mammals > Chiroptera)
The steps and any description are KEGG's general ones. This genome's genes are matched to them by orthology.

Interactions and regulation (reference wiring, genes placed by orthology)
LAMA1/LAMA2 binds DAG1.
DAG1 binds DAG1.
SSPN binds the complex of SGCD + SGCG/SGCZ + SGCB + SGCA/SGCE.
The complex of SGCD + SGCG/SGCZ + SGCB + SGCA/SGCE binds DAG1.
DMD binds DAG1.
CAV3 binds NOS1.
NOS1 binds the complex of SNTA1/SNTB1/SNTB2 + DTNA + DMD.
Calcium cation activates RYR2.
CDH2 binds CDH2.
CTNNB1 activates TCF7 group (TCF7, TCF7L1, TCF7L2, LEF1).
JUP activates TCF7 group.
DSC2 has lost its interaction with DSC2.
DSG2 has lost its interaction with DSG2.
DSC2 has lost its interaction with DSG2.
GJA1 binds GJA1.
DSG2 has lost its interaction with DSC2.

Genes
CTNNB1 (117036790): catenin beta-1 [K02105]
TCF7 (117017071): transcription factor 7 [K02620]
TCF7L1 (117033407): transcription factor 7-like 1 [K04490]
TCF7L2 (117035906): transcription factor 7-like 2 [K04491]
LEF1 (117022359): lymphoid enhancer-binding factor 1 [K04492]
CACNA1C (117029264): voltage-dependent L-type calcium channel subunit alpha-1C isoform X1 [K04850]
CACNA1D (117036785): voltage-dependent L-type calcium channel subunit alpha-1D isoform X1 [K04851]
CACNA1F (117023033): voltage-dependent L-type calcium channel subunit alpha-1F isoform X1 [K04853]
CACNA1S (117018578): voltage-dependent L-type calcium channel subunit alpha-1S isoform X1 [K04857]
CACNA2D1 (117012429): voltage-dependent calcium channel subunit alpha-2/delta-1 isoform X1 [K04858]
CACNA2D2 (117037054): voltage-dependent calcium channel subunit alpha-2/delta-2 isoform X1 [K04859]
CACNA2D3 (117037026): LOW QUALITY PROTEIN: voltage-dependent calcium channel subunit alpha-2/delta-3 [K04860]
CACNA2D4 (117028875): voltage-dependent calcium channel subunit alpha-2/delta-4 [K04861]
CACNB1 (117013064): voltage-dependent L-type calcium channel subunit beta-1 isoform X1 [K04862]
CACNB2 (117019144): voltage-dependent L-type calcium channel subunit beta-2 isoform X1 [K04863]
CACNB3 (117029070): voltage-dependent L-type calcium channel subunit beta-3 isoform X1 [K04864]
CACNB4 (117025859): voltage-dependent L-type calcium channel subunit beta-4 isoform X1 [K04865]
CACNG1 (117012784): voltage-dependent calcium channel gamma-1 subunit [K04866]
CACNG2 (117029304): voltage-dependent calcium channel gamma-2 subunit [K04867]
CACNG3 (117019428): voltage-dependent calcium channel gamma-3 subunit [K04868]
CACNG4 (117012671): voltage-dependent calcium channel gamma-4 subunit [K04869]
CACNG5 (117013218): LOW QUALITY PROTEIN: voltage-dependent calcium channel gamma-5 subunit [K04870]
CACNG6 (117034340): voltage-dependent calcium channel gamma-6 subunit isoform X1 [K04871]
CACNG7 (117034891): voltage-dependent calcium channel gamma-7 subunit isoform X1 [K04872]
CACNG8 (117035426): voltage-dependent calcium channel gamma-8 subunit [K04873]
RYR2 (117018496): ryanodine receptor 2 isoform X1 [K04962]
LAMA1 (117011961): laminin subunit alpha-1 [K05637]
LAMA2 (117020214): laminin subunit alpha-2 isoform X1 [K05637]
CTNNA1 (117016542): catenin alpha [K05691]
CTNNA2 (117033171): catenin alpha [K05691]
CTNNA3 (117036036): catenin alpha [K05691]
ACTG1 (117013189): actin, cytoplasmic 2 [K05692]
ACTB (117016810): actin, cytoplasmic 1 [K05692]
ITGB1 (117022297): LOW QUALITY PROTEIN: integrin beta-1 [K05719]
SLC8A3 (117023466): sodium/calcium exchanger 3 isoform X1 [K05849]
SLC8A1 (117032937): sodium/calcium exchanger 1 isoform X1 [K05849]
SLC8A2 (117034406): sodium/calcium exchanger 2 isoform X1 [K05849]
ATP2A3 (117013297): sarcoplasmic/endoplasmic reticulum calcium ATPase 3 isoform X1 [K05853; EC 7.2.2.10]
ATP2A2 (117017773): sarcoplasmic/endoplasmic reticulum calcium ATPase 2 [K05853; EC 7.2.2.10]
ATP2A1 (117019508): sarcoplasmic/endoplasmic reticulum calcium ATPase 1 isoform X1 [K05853; EC 7.2.2.10]
DAG1 (117036651): dystroglycan 1 [K06265]
ITGA2B (117012624): integrin alpha-IIb [K06476]
ITGA1 (117025342): integrin alpha-1 isoform X1 [K06480]
ITGA2 (117025275): integrin alpha-2 [K06481]
ITGA3 (117013450): integrin alpha-3 isoform X1 [K06482]
ITGA4 (117025777): LOW QUALITY PROTEIN: integrin alpha-4 [K06483]
ITGA5 (117028364): integrin alpha-5 [K06484]
ITGA6 (117026132): integrin alpha-6 isoform X1 [K06485]
ITGAV (117025896): integrin alpha-V isoform X1 [K06487]
ITGB3 (117013435): integrin beta-3 [K06493]
ITGB4 (117013084): integrin beta-4 isoform X1 [K06525]
ITGA7 (117028729): integrin alpha-7 isoform X1 [K06583]
ITGA8 (117019175): integrin alpha-8 isoform X1 [K06584]
ITGA9 (117037011): integrin alpha-9 [K06585]
ITGA10 (117014895): integrin alpha-10 isoform X1 [K06586]
ITGA11 (117024225): integrin alpha-11 [K06587]
ITGB5 (117035495): integrin beta-5 [K06588]
ITGB6 (117025444): integrin beta-6 isoform X1 [K06589]
ITGB7 (117029392): integrin beta-7 [K06590]
ITGB8 (117012361): integrin beta-8 isoform X1 [K06591]
CDH2 (117011787): cadherin-2 [K06736]
GJA1 (117020590): gap junction alpha-1 protein [K07372]
DSG2 (117011766): desmoglein 2 [K07597]
DSC2 (117011922): desmocollin-2 isoform X1 [K07601]
DES (117026098): desmin [K07610]
JUP (117013556): junction plakoglobin [K10056]
DMD (117024236): dystrophin [K10366]
DSP (117026664): desmoplakin isoform X1 [K10381]
SGCD (117016708): delta-sarcoglycan [K12563]
SGCG (117021099): gamma-sarcoglycan [K12564]
SGCA (117014084): alpha-sarcoglycan [K12565]
SGCB (117022219): beta-sarcoglycan [K12566]
EMD (117022487): emerin [K12569]
LMNA (117014827): lamin [K12641]
PKP2 (117029307): plakophilin 2 [K12642]
CAV3 (117036996): caveolin 3 [K12959]
NOS1 (117017522): nitric oxide synthase, brain isoform X1 [K13240; EC 1.14.13.39]
ACTN2 (117018596): alpha-actinin-2 [K21073]
ACTN3 (117029625): alpha-actinin-3 [K21073]
SSPN (117029251): sarcospan [K22194]
SNTA1 (117016117): alpha-syntrophin [K24063]
SNTB1 (117033673): beta-syntrophin [K24064]
SNTB2 (117035555): beta-syntrophin [K24064]
DTNA (117038768): dystrobrevin alpha [K26998]
SGCE (117012483): epsilon-sarcoglycan [K27061]
SGCZ (117021438): zeta-sarcoglycan [K27062]

The pathway described above: Arrhythmogenic right ventricular cardiomyopathy - Rhinolophus ferrumequinum (greater horseshoe bat)
KEGG pathway rfq05412
Class: Human Diseases > Cardiovascular disease
